Organism: Pisum sativum
Source: MapMan bin assignment (PLAZA 5.0)

Genes assigned to this bin (1):
- Psat4g143760

MapMan bin: Chromatin organisation > DNA methylation > RNA-directed DNA methylation (RdDM) pathway > downstream SUVH-DNAJ methylation reader complex > methylated DNA binding component SUVH1/3
Identifier: 12.5.1.16.1
Parent bin: Chromatin organisation > DNA methylation > RNA-directed DNA methylation (RdDM) pathway > downstream SUVH-DNAJ methylation reader complex
